Organism: Aegilops tauschii
Source: MapMan bin assignment (PLAZA 5.0)

Subgroup 1 (4):
AET2Gv21290700, AET3Gv20701400, AET5Gv20629700, AET4Gv20882800

Subgroup 2 (2):
AET5Gv20333000, AET7Gv20110800

Nucleotide exchange factor (1):
AET5Gv20438100

MapMan bin: Protein homeostasis > protein quality control > mitochondrial Hsp70 chaperone system
Identifier: 19.1.3
Parent bin: Protein homeostasis > protein quality control
Child terms with annotated genes: Protein homeostasis > protein quality control > mitochondrial Hsp70 chaperone system > chaperone (mtHsc70) (4); Protein homeostasis > protein quality control > mitochondrial Hsp70 chaperone system > co-chaperone (Hsp40) (2); Protein homeostasis > protein quality control > mitochondrial Hsp70 chaperone system > nucleotide exchange factor (MGE) (1)
